Organism: Fodinibius sediminis. Proteins placed by automatic annotation (unreviewed entries).

Sub-pathway: S-adenosyl-L-methionine from L-methionine
Step 1 of 1: methionine adenosyltransferase (EC 2.5.1.6). Genes: metK (SAMN06265218_103110, A0A521BHA9)
  L-methionine + ATP + H2O = S-adenosyl-L-methionine + phosphate + diphosphate [RHEA:21080]

Pathway: S-adenosyl-L-methionine biosynthesis (amino-acid biosynthesis) in Fodinibius sediminis.
